# Brucella melitensis NI

Carbohydrate-active enzymes of this genome, by CAZy family (locus or protein name [GenBank protein]).
Taxonomy ID: 1029825
Lineage: cellular organisms; Bacteria; Pseudomonadati; Pseudomonadota; Alphaproteobacteria; Hyphomicrobiales; Brucellaceae; Brucella/Ochrobactrum group; Brucella; Brucella melitensis group; Brucella melitensis
Glycoside Hydrolases (GH) in 22 proteins; GlycosylTransferases (GT) in 34 proteins; Carbohydrate Esterases (CE) in 3 proteins; Carbohydrate-Binding Modules (CBM) in 2 proteins

GH3 (1): BMNI_I0865 [AEQ08491.1]
GH23 (4): BMNI_I1395 [AEQ09014.1]; BMNI_I0064 [AEQ07693.1]; BMNI_I1458 [AEQ09077.1]; BMNI_I0647 [AEQ08275.1]
GH25 (2): BMNI_I1399 [AEQ09018.1]; BMNI_II0453 + BMNI_II0454 [AEQ10163.1]
GH26 (1): BMNI_II0510 [AEQ10220.1]
GH73 (1): BMNI_I0254 [AEQ07882.1]
GH102 (1): BMNI_I1976 [AEQ09595.1]
GH103 (4): BMNI_I1748 [AEQ09367.1]; BMNI_II0068 [AEQ09778.1]; BMNI_I0030 [AEQ07659.1]; BMNI_I1401 [AEQ09020.1]
GH108 (2): BMNI_I0965 [AEQ08588.1]; BMNI_I0843 [AEQ08469.1]
GH140 (1): BMNI_II0400 [AEQ10110.1]
GHnc (3): BMNI_II1083 [AEQ10793.1]; BMNI_I1173 [AEQ08794.1]; BMNI_II0067 (fragment) [AEQ09777.1]
GT2 (8): BMNI_II0395 [AEQ10105.1]; BMNI_II0102 [AEQ09812.1]; BMNI_II0131 [AEQ09841.1]; BMNI_I0322 (fragment) [AEQ07950.1]; BMNI_I0921 (fragment) [AEQ08545.1]; BMNI_II0392 + BMNI_II0391 [AEQ10101.1]; BMNI_II0506 (fragment) [AEQ10216.1]; BMNI_II0507 (fragment) [AEQ10217.1]
GT4 (8): BMNI_I0964 [AEQ08587.1]; BMNI_II0385 [AEQ10095.1]; BMNI_II0384 [AEQ10094.1]; BMNI_II0386 [AEQ10096.1]; BMNI_I0549 [AEQ08177.1]; BMNI_I0537 (fragment) [AEQ08165.1]; BMNI_I1449 (fragment) [AEQ09068.1]; BMNI_II0397 + BMNI_II0398 [AEQ10107.1]
GT19 (1): BMNI_I1119 (fragment) [AEQ08740.1]
GT25 (2): BMNI_I0347 [AEQ07975.1]; BMNI_I1543 [AEQ09162.1]
GT25+GT121 (1): BMNI_I0619 [AEQ08247.1]
GT26 (1): BMNI_II0100 [AEQ09810.1]
GT28 (1): BMNI_I1384 [AEQ09003.1]
GT30 (1): BMNI_II0206 [AEQ09916.1]
GT32 (1): BMNI_I1084 (fragment) [AEQ08705.1]
GT51 (4): BMNI_I0118 [AEQ07747.1]; BMNI_I1700 [AEQ09319.1]; BMNI_I0592 [AEQ08220.1]; BMNI_I0903 [AEQ08529.1]
GT83 (1): BMNI_II0133 [AEQ09843.1]
GT84+GH189+GH94 (1): BMNI_I0112 [AEQ07741.1]
GT119 (1): BMNI_I1385 [AEQ09004.1]
GTnc (2): BMNI_I0409 [AEQ08037.1]; BMNI_I0963 (fragment) [AEQ08586.1]
CE4 (1): BMNI_I0370 [AEQ07998.1]
CE9 (1): BMNI_II0848 [AEQ10558.1]
CE11 (1): BMNI_I1377 [AEQ08996.1]
CBM50 (2): BMNI_I0454 [AEQ08082.1]; BMNI_I0875 [AEQ08501.1]